L-proline degradation into L-glutamate in Idiomarina aquatica

Class: Amino-acid degradation. Proteins placed by automatic annotation (unreviewed entries).

Sub-pathway: L-glutamate from L-proline
Step 2 of 2: L-glutamate gamma-semialdehyde dehydrogenase (EC 1.2.1.88); proline dehydrogenase (EC 1.5.5.2). Genes: DEU29_10776 (A0A4R6P7C0)
  L-glutamate 5-semialdehyde + NAD(+) + H2O = L-glutamate + NADH + 2 H(+) [RHEA:30235]
  L-proline + a quinone = (S)-1-pyrroline-5-carboxylate + a quinol + H(+) [RHEA:23784]
